Pathway: beta-Lactam resistance - Flagellimonas sp. CMM7
KEGG pathway flb01501
Organism: Flagellimonas sp. CMM7 (Prokaryotes > Bacteria > Bacteroidota > Flagellimonas)
Derived from the reference map by orthology, which does not show that the pathway is active here.
Class: Human Diseases > Drug resistance: antimicrobial

Interactions and regulation (reference wiring, genes placed by orthology):
  bla inhibits beta-Lactam antibiotics.
  beta-Lactam antibiotics inhibits LV704_08200 [mrcA], LV704_11405 [mrdA], LV704_04100 [ftsI] and the complex of LV704_13095 [acrB] + LV704_13090 [acrA] + LV704_04840 [tolC] group (LV704_04840 [tolC], LV704_05585 [tolC], LV704_07485 [tolC], LV704_09280 [tolC], LV704_11585 [tolC], LV704_14030 [tolC], LV704_13100 [oprM]).
  beta-Lactam antibiotics indirectly activates LV704_15195 [ampG].
  LV704_15195 [ampG] indirectly activates LV704_00065 [nagZ].

Genes:
  LV704_15195: MFS transporter [K08218]
  LV704_00065: serine hydrolase [K01207; EC 3.2.1.52]
  LV704_13090: efflux RND transporter periplasmic adaptor subunit [K03585]
  LV704_13095: efflux RND transporter permease subunit [K18138]
  LV704_13100: TolC family protein [K18139]
  LV704_04840: TolC family protein [K12340]
  LV704_05585: TolC family protein [K12340]
  LV704_07485: TolC family protein [K12340]
  LV704_09280: TolC family protein [K12340]
  LV704_11585: TolC family protein [K12340]
  LV704_14030: TolC family protein [K12340]
  LV704_08200: penicillin-binding protein [K05366; EC 2.4.99.28, 3.4.16.4]
  LV704_11405: penicillin-binding protein 2 [K05515; EC 3.4.16.4]
  LV704_04100: transpeptidase family protein [K03587; EC 3.4.16.4]
  bla (LV704_16855): subclass B1 metallo-beta-lactamase [K17837; EC 3.5.2.6]
